Molybdopterin biosynthesis in Cryobacterium arcticum PAMC 27867

Genome GCF_001679725.1 (Actinomycetota); 9 of 12 orthologous groups present.

- ModA, ABC-type molybdate transport system, periplasmic component (COG0725): PA27867_RS17160 (WP_066598280.1, 267 aa)
- MoaA, GTP 3',8-cyclase MoaA (COG2896; EC 4.1.99.22): PA27867_RS10995 (WP_066596309.1, 371 aa), PA27867_RS16650 (WP_236900750.1, 353 aa)
- MoaC, Molybdenum cofactor biosynthesis enzyme MoaC (COG0315; EC 4.6.1.17): PA27867_RS07465 (WP_236900905.1, 142 aa)
- MoaE, Molybdopterin synthase catalytic subunit MoaE (COG0314; EC 2.8.1.12): PA27867_RS07455 (WP_208857310.1, 151 aa)
- MoaD, Molybdopterin synthase sulfur carrier subunit MoaD (COG1977; EC 2.8.1.12): PA27867_RS07480 (WP_066594927.1, 79 aa)
- MobA, Molybdopterin-guanine dinucleotide biosynthesis protein A (COG0746; EC 2.7.7.77): PA27867_RS05550 (WP_066594271.1, 229 aa)
- ThiF, Molybdopterin biosynthesis adenylyltransferase (COG0476; EC 2.7.7.80): PA27867_RS07500 (WP_066594933.1, 432 aa), PA27867_RS14300 (WP_066597414.1, 277 aa)
- MoeA, Molybdopterin Mo-transferase (COG0303; EC 2.10.1.1): PA27867_RS05545 (WP_066594265.1, 396 aa), PA27867_RS07470 (WP_066594923.1, 430 aa)
- MoaB, Molybdopterin adenylyltransferase MoaB/MogA (COG0521; EC 2.7.7.75): PA27867_RS07460 (WP_066594922.1, 203 aa)
Not found in this genome: ModB (COG4149), ModC (COG4148), MobB (COG1763)
